5-phospho-alpha-D-ribose 1-diphosphate biosynthesis in Lactobacillus ultunensis DSM 16047

Class: Metabolic intermediate biosynthesis. Proteins placed by automatic annotation (unreviewed entries).

Sub-pathway: 5-phospho-alpha-D-ribose 1-diphosphate from D-ribose 5-phosphate (route I)
Step 1 of 1: ribose-phosphate diphosphokinase (EC 2.7.6.1). Genes: prs (HMPREF0548_1964, C2EQL8)
  D-ribose 5-phosphate + ATP = 5-phospho-alpha-D-ribose 1-diphosphate + AMP + H(+) [RHEA:15609]
